A KEGG organism pathway
Organism: Trifolium pratense (red clover) (Eukaryotes > Plants > Eudicots > Pea family)
Genes are placed on KEGG's reference pathway by orthology. The organism may not use every step.

Interactions and regulation (reference wiring, genes placed by orthology)
Key: -> activation, -| inhibition, => induced expression, =| repressed expression, --- binding, -+- dissociation, ..> indirect effect, -/- lost interaction, ... state change.
4-Aminobutanoate is linked to 123887515 [SLC32A] group (123887515 [SLC32A], 123891579 [SLC32A], 123892376 [SLC32A], 123893179 [SLC32A], 123895554 [SLC32A], 123898383 [SLC32A], 123898524 [SLC32A], 123907015 [SLC32A], 123917574 [SLC32A], 123919716 [SLC32A]) (relation type not given)
Glycine is linked to 123887515 [SLC32A] group (relation type not given)

Genes
123899228: guanine nucleotide-binding protein G(I)/G(S)/G(T) subunit beta-1 [K04536]
123887515: amino acid transporter AVT1C-like [K15015]
123891579: amino acid transporter AVT1I isoform X1 [K15015]
123892376: amino acid transporter AVT1D [K15015]
123893179: amino acid transporter AVT1A-like [K15015]
123895554: amino acid transporter AVT1I-like [K15015]
123898383: amino acid transporter AVT1I-like [K15015]
123898524: amino acid transporter AVT1I-like [K15015]
123907015: amino acid transporter AVT1A-like [K15015]
123917574: amino acid transporter AVT1I-like [K15015]
123919716: amino acid transporter AVT1C [K15015]

The pathway described above: Neuroactive ligand signaling - Trifolium pratense (red clover)
KEGG pathway tpra04082
Class: Environmental Information Processing > Signaling molecules and interaction

Neuroactive ligand signaling is a process where receptors and ligands on the cell membrane initiate intracellular signaling pathways. It plays a crucial role in the development of various brain disorders.
